# Vancomycin resistance - Candidatus Njordibacter sp. Uisw_002
KEGG pathway njo01502
Organism: Candidatus Njordibacter sp. Uisw_002 (Prokaryotes > Bacteria > other Gammaproteobacteria > Njordibacter)
Genes are placed on KEGG's reference pathway by orthology. The organism may not use every step.
Only part of this genome's gene assignments is listed here.
Class: Human Diseases > Drug resistance: antimicrobial

Vancomycin (VCM) is a glycopeptide antibiotic agent that inhibits the synthesis of peptidolgycan in the production of bacterial cell walls. It is active in most Gram-positive bacteria and acts by binding to the D-Ala-D-Ala C-terminus of pentapeptide, thus blocking the addition of subunits to the peptidoglycan backbone. The resistance to VCM was first described among enterococci in the late 1980s in Europe. Subsequently, vancomycin-resistant enteococci (VRE) have been observed in many countries. The genes encoding resistance are carried on plasmids that can tranfer themselves from cell to cell and on tranponsons that can jump from plamids to the chromosome. Up to now, at least six resistance operon types are characterized, namely VanA, VanB, VanC, VanD, VanE and VanG. The VanA and VanB operons are detected on plasmids or in the chromosome, whereas the rest are found in the chromosome. In addition, Streptomyces, which is non-pathogenic, non-glycopeptide-producing actinomycete, also shows high-level resistance to VCM. In Streptomyces, novel genes (vanK and vanJ) are characterized with no counterparts found in the resistance clusters of pathogenic bacteria. The expression of vancomycin resistance pathway is induced by the VanS-VanR two component system, and D-Ala-D-Lac or D-Ala-D-Ser dipsipeptides are formed in place of D-Ala-D-Ala dipeptide. Thus, VCM cannot bind to pentadepsipeptide[D-Lac] or pentadepsipeptide[D-Ser]. The D-Ala-D-Lac variation shows high levels of resistance to VCM, especially in VanA type, wheras the D-Ala-D-Ser variation shows low levels of resistance. The modified pepidoglycan can interact with cross-linking enzymes (PBPs), thus cell wall is successfully formed.

Genes
* mraY (ABXT42_03400): (GenBank) phospho-N-acetylmuramoyl-pentapeptide-transferase [K01000; EC 2.7.8.13]
* alr (ABXT42_08735): (GenBank) alanine racemase [K01775; EC 5.1.1.1]
* ABXT42_03425: D-alanine--D-alanine ligase [K01921; EC 6.3.2.4]
* murF (ABXT42_03395): (GenBank) UDP-N-acetylmuramoyl-tripeptide--D-alanyl-D-alanine ligase [K01929; EC 6.3.2.10]
* murG (ABXT42_03415): (GenBank) undecaprenyldiphospho-muramoylpentapeptide beta-N-acetylglucosaminyltransferase [K02563; EC 2.4.1.227]
